Carotenoid biosynthesis - Rhizobium favelukesii
KEGG pathway rhl00906
Organism: Rhizobium favelukesii (Prokaryotes > Bacteria > Alphaproteobacteria > Rhizobium)
Derived from the reference map by orthology, which does not show that the pathway is active here.
Class: Metabolism > Metabolism of terpenoids and polyketides

[Reactions]
  Geranylgeranyl diphosphate => Prephytoene diphosphate. 2 Geranylgeranyl diphosphate <=> Diphosphate + Prephytoene diphosphate (R02065, EC 2.5.1.32). Catalysed by 15-cis-phytoene synthase: crtB (LPU83_1886).
  Prephytoene diphosphate => 15-cis-Phytoene. Prephytoene diphosphate <=> Diphosphate + 15-cis-Phytoene (R04218, EC 2.5.1.32). Catalysed by 15-cis-phytoene synthase: crtB.
  Prephytoene diphosphate => 15-cis-Phytoene. Prephytoene diphosphate <=> all-trans-Phytoene + Diphosphate (R07270, EC 2.5.1.32). Catalysed by 15-cis-phytoene synthase: crtB.
